A KEGG organism pathway
Organism: Vagococcus hydrophili (Prokaryotes > Bacteria > Bacilli > Vagococcus)
Derived from the reference map by orthology, which does not show that the pathway is active here.

Reaction sequence 1 (genes listed for only part of it):
Step 1: Ammonia => L-Glutamine. ATP + L-Glutamate + Ammonia <=> ADP + Orthophosphate + L-Glutamine (R00253, EC 6.3.1.2). Catalysed by glutamine synthetase: glnA (G7082_14115).
Step 2: L-Glutamine => Carbamoyl phosphate. 2 ATP + L-Glutamine + HCO3- + H2O <=> 2 ADP + Orthophosphate + L-Glutamate + Carbamoyl phosphate (R00575, EC 6.3.5.5). Catalysed by carbamoyl-phosphate synthase large subunit: carB (G7082_12080); carbamoyl-phosphate synthase small subunit: carA (G7082_12075).
Step 3: Carbamoyl phosphate => L-Citrulline. Carbamoyl phosphate + L-Ornithine <=> Orthophosphate + L-Citrulline (R01398, EC 2.1.3.3). Catalysed by ornithine carbamoyltransferase: argF (G7082_05265).
Step 4: L-Citrulline => N-(L-Arginino)succinate. Reaction R01954. No gene is listed for this step.
Step 5: N-(L-Arginino)succinate => L-Arginine. Reaction R01086. No gene is listed for this step.
Step 6: L-Arginine => CO2 + Ammonia. Reaction R13308. No gene is listed for this step.

Further reactions:
* Ammonia <=> Carbamoyl phosphate. ATP + Ammonia + HCO3- <=> ADP + Carbamoyl phosphate + H2O (R00150, EC 2.7.2.2). Catalysed by carbamate kinase: arcC (G7082_14380), arcC (G7082_05270).
* L-Glutamate <=> Ammonia. L-Glutamate + NADP+ + H2O <=> 2-Oxoglutarate + Ammonia + NADPH + H+ (R00248, EC 1.4.1.4). Catalysed by glutamate dehydrogenase (NADP+): gdhA (G7082_11845).
* L-Arginine <=> L-Citrulline. L-Arginine + H2O <=> L-Citrulline + Ammonia (R00552, EC 3.5.3.6). Catalysed by arginine deiminase: arcA (G7082_05260).
* L-Glutamine => Ammonia. L-Glutamine + H2O <=> L-Glutamate + Ammonia (R00256, EC 3.5.1.2, 6.3.5.5). Catalysed by carbamoyl-phosphate synthase large subunit: carB; carbamoyl-phosphate synthase small subunit: carA; phosphoribosylformylglycinamidine synthase subunit PurQ / glutaminase: purQ (G7082_10195).
* 2-Oxoglutarate => L-Glutamate. L-Alanine + 2-Oxoglutarate <=> Pyruvate + L-Glutamate (R00258, EC 2.6.1.2). Catalysed by alanine-synthesizing transaminase: G7082_02690.

This pathway is Arginine biosynthesis - Vagococcus hydrophili.
KEGG pathway vhy00220
Class: Metabolism > Amino acid metabolism
